One subsystem of phaeogem Pylaiella littoralis, a genome-scale metabolic model of Pylaiella littoralis: 7 reactions and 28 genes.

1. 2,3,4-saturated fatty acyl-CoA synthetase
   a 2,3,4-saturated fatty acid + coenzyme A + ATP -> a 2,3,4-saturated fatty acyl CoA + diphosphate + AMP  (cytosol)
   Genes: (P_littoralis_Contig407_21_4) or (P_littoralis_Contig279_20_8) or (P_littoralis_Contig279_13_1) or (P_littoralis_Contig417_45_1) or (P_littoralis_Contig224_30_1)

2. acyl CoA dehydrogenase
   a 2,3,4-saturated fatty acyl CoA + an oxidized electron-transfer flavoprotein + H+ -> a reduced electron-transfer flavoprotein + a (2E)-2-enoyl-CoA  (cytosol)
   Genes: (P_littoralis_Contig165_69_13) or (P_littoralis_Contig313_16_2) or (P_littoralis_Contig526_59_1) or (P_littoralis_Contig260_20_1) or (P_littoralis_Contig34_12_4)

3. Acetylene-allene isomerase
   a (3Z)-alk-3-enoyl-CoA <-> a (2E)-2-enoyl-CoA  (cytosol)
   Genes: (P_littoralis_Contig587_7_3) or (P_littoralis_Contig71_86_3) or (P_littoralis_Contig32_173_1) or (P_littoralis_Contig308_5_4)

4. enoyl-CoA hydratase
   a (2E)-2-enoyl-CoA + H2O -> a 2,3,4-saturated (3S)-3-hydroxyacyl-CoA  (cytosol)
   Genes: (P_littoralis_Contig94_32_2) or (P_littoralis_Contig29_184_2) or (P_littoralis_Contig308_5_4) or (P_littoralis_Contig71_86_3) or (P_littoralis_Contig209_10_1) or (P_littoralis_Contig32_173_1) or (P_littoralis_Contig205_56_2) or (P_littoralis_Contig1406_4_1) or (P_littoralis_Contig289_44_2)

5. 3-hydroxyacyl-CoA dehydrogenase
   a 2,3,4-saturated (3S)-3-hydroxyacyl-CoA + NAD+ -> a 2,3,4-saturated 3-oxoacyl-CoA + NADH + H+  (cytosol)
   Genes: (P_littoralis_Contig702_24_3) or (P_littoralis_Contig32_173_1) or (P_littoralis_Contig133_62_2) or (P_littoralis_Contig308_5_4) or (P_littoralis_Contig209_10_1) or (P_littoralis_Contig5_172_3) or (P_littoralis_Contig20_203_1) or (P_littoralis_Contig133_61_1) or (P_littoralis_Contig289_44_2) or (P_littoralis_Contig1406_4_1) or (P_littoralis_Contig2_61_1) or (P_littoralis_Contig1406_4_1 and P_littoralis_Contig133_62_2)

6. acetyl-CoA C-acyltransferase
   a 2,3,4-saturated 3-oxoacyl-CoA + coenzyme A -> a 2,3,4-saturated fatty acyl CoA + acetyl-CoA  (cytosol)
   Genes: (P_littoralis_Contig71_67_1) or (P_littoralis_Contig209_10_1) or (P_littoralis_Contig308_5_4) or (P_littoralis_Contig153_4_4)

7. 3-hydroxybutyryl-CoA epimerase
   a 2,3,4-saturated (3R)-3-hydroxyacyl-CoA <-> a 2,3,4-saturated (3S)-3-hydroxyacyl-CoA  (cytosol)
   Genes: (P_littoralis_Contig1406_4_1) or (P_littoralis_Contig308_5_4)

Genes: P_littoralis_Contig165_69_13, P_littoralis_Contig313_16_2, P_littoralis_Contig526_59_1, P_littoralis_Contig260_20_1, P_littoralis_Contig34_12_4, P_littoralis_Contig407_21_4, P_littoralis_Contig279_20_8, P_littoralis_Contig279_13_1, P_littoralis_Contig417_45_1, P_littoralis_Contig224_30_1, P_littoralis_Contig587_7_3, P_littoralis_Contig71_86_3, P_littoralis_Contig32_173_1, P_littoralis_Contig308_5_4, P_littoralis_Contig94_32_2, P_littoralis_Contig29_184_2, P_littoralis_Contig209_10_1, P_littoralis_Contig205_56_2, P_littoralis_Contig1406_4_1, P_littoralis_Contig289_44_2, P_littoralis_Contig71_67_1, P_littoralis_Contig153_4_4, P_littoralis_Contig702_24_3, P_littoralis_Contig133_62_2, P_littoralis_Contig5_172_3, P_littoralis_Contig20_203_1, P_littoralis_Contig133_61_1, P_littoralis_Contig2_61_1

Subsystem: fatty acid beta-oxidation I